Organism: Chenopodium quinoa
Source: MapMan bin assignment (PLAZA 5.0)

Genes assigned to this bin (5):
LOC110702879, AUR62025881, AUR62029853, AUR62025889, LOC110704660

MapMan bin: Vesicle trafficking > exocytic trafficking > exocytosis regulation > Exocyst-associated SCD complex > component SCD1
Identifier: 22.5.2.1.1
Parent bin: Vesicle trafficking > exocytic trafficking > exocytosis regulation > Exocyst-associated SCD complex
